23S rRNA modification in Tichowtungia aerotolerans S-5007

Genome GCF_009905215.1 (Other_Bacteria); 5 of 12 orthologous groups present.

- RlmK, 23S rRNA G2069 N7-methylase RlmK or C1962 C5-methylase RlmI (COG1092; EC 2.1.1.264): GT409_RS12900 (WP_160629478.1, 320 aa)
  guanosine(2069) in 23S rRNA + S-adenosyl-L-methionine = N(2)-methylguanosine(2069) in 23S rRNA + S-adenosyl-L-homocysteine + H(+)
- RlmL, 23S rRNA G2445 N2-methylase RlmL (COG0116; EC 2.1.1.173): GT409_RS13650 (WP_160629614.1, 381 aa)
  guanosine(2445) in 23S rRNA + S-adenosyl-L-methionine = N(2)-methylguanosine(2445) in 23S rRNA + S-adenosyl-L-homocysteine + H(+)
- RlmN, 23S rRNA A2503 and tRNA A37 adenine C2-methylase RlmN (COG0820; EC 2.1.1.192): GT409_RS09990 (WP_160628948.1, 344 aa), GT409_RS15330 (WP_160629924.1, 338 aa)
  (1) adenosine(2503) in 23S rRNA + 2 reduced [2Fe-2S]-[ferredoxin] + 2 S-adenosyl-L-methionine = 2-methyladenosine(2503) in 23S rRNA + 5'-deoxyadenosine + L-methionine + 2 oxidized [2Fe-2S]-[ferredoxin] + S-adenosyl-L-homocysteine. (2) adenosine(37) in tRNA + 2 reduced [2Fe-2S]-[ferredoxin] + 2 S-adenosyl-L-methionine = 2-methyladenosine(37) in tRNA + 5'-deoxyadenosine + L-methionine + 2 oxidized [2Fe-2S]-[ferredoxin] + S-adenosyl-L-homocysteine
- RlhA, 23S rRNA C2501 and tRNA U34 5'-hydroxylation protein RlhA/YrrN/YrrO (COG0826): GT409_RS06920 (WP_160628254.1, 414 aa), GT409_RS10810 (WP_160629101.1, 757 aa)
- RluA, 23S rRNA- or tRNA-specific pseudouridine synthase RluA (COG0564; EC 5.4.99.28;EC 5.4.99.29): GT409_RS00925 (WP_160626107.1, 319 aa), GT409_RS11490 (WP_160629224.1, 277 aa), GT409_RS15850 (WP_233231601.1, 463 aa)
  uridine(32) in tRNA = pseudouridine(32) in tRNA; uridine(746) in 23S rRNA = pseudouridine(746) in 23S rRNA
Not found in this genome: RlmE (COG0293), RlmF (COG3129), RlmH (COG1576), RlmJ (COG2961), RlmM (COG2933), MrnC (COG1939), YhaM (COG3481)
